Hexose metabolism in Halovibrio variabilis

Class: Carbohydrate metabolism. Proteins placed by automatic annotation (unreviewed entries).

Member: aldose 1-epimerase (EC 5.1.3.3). Genes: galM (HVA01_03230, A0A511UJB7)
  alpha-D-glucose = beta-D-glucose [RHEA:10264]
